Organism: Eubacterium coprostanoligenes. Proteins placed by automatic annotation (unreviewed entries).

Sub-pathway: isopentenyl diphosphate from 1-deoxy-D-xylulose 5-phosphate
Step 1 of 6: 1-deoxy-D-xylulose-5-phosphate reductoisomerase (EC 1.1.1.267). Genes: dxr (SAMN02745114_00502, A0A1T4KJM3)
  2-C-methyl-D-erythritol 4-phosphate + NADP(+) = 1-deoxy-D-xylulose 5-phosphate + NADPH + H(+) [RHEA:13717]
Step 2 of 6: 2-C-methyl-D-erythritol 4-phosphate cytidylyltransferase (EC 2.7.7.60). Genes: SAMN02745114_00345 (A0A1T4K944), ispD (SAMN02745114_00614, A0A1T4KUK4)
  2-C-methyl-D-erythritol 4-phosphate + CTP + H(+) = 4-CDP-2-C-methyl-D-erythritol + diphosphate [RHEA:13429]
Step 3 of 6: 4-(cytidine 5'-diphospho)-2-C-methyl-D-erythritol kinase (EC 2.7.1.148). Genes: ispE (SAMN02745114_00995, A0A1T4LSH0)
  4-CDP-2-C-methyl-D-erythritol + ATP = 4-CDP-2-C-methyl-D-erythritol 2-phosphate + ADP + H(+) [RHEA:18437]
Step 4 of 6: 2-C-methyl-D-erythritol 2,4-cyclodiphosphate synthase (EC 4.6.1.12). Genes: ispF (SAMN02745114_00615, A0A1T4KUM6)
  4-CDP-2-C-methyl-D-erythritol 2-phosphate = 2-C-methyl-D-erythritol 2,4-cyclic diphosphate + CMP [RHEA:23864]
Step 5 of 6: (E)-4-hydroxy-3-methylbut-2-enyl-diphosphate synthase (flavodoxin) (EC 1.17.7.3). Genes: ispG (SAMN02745114_00504, A0A1T4KJQ7)
  (2E)-4-hydroxy-3-methylbut-2-enyl diphosphate + oxidized [flavodoxin] + H2O + 2 H(+) = 2-C-methyl-D-erythritol 2,4-cyclic diphosphate + reduced [flavodoxin] [RHEA:43604]
Step 6 of 6: 4-hydroxy-3-methylbut-2-enyl diphosphate reductase (EC 1.17.7.4). Genes: ispH (SAMN02745114_00584, A0A1T4KSV8)
  dimethylallyl diphosphate + 2 oxidized [2Fe-2S]-[ferredoxin] + H2O = (2E)-4-hydroxy-3-methylbut-2-enyl diphosphate + 2 reduced [2Fe-2S]-[ferredoxin] + 2 H(+) [RHEA:24825]
  isopentenyl diphosphate + 2 oxidized [2Fe-2S]-[ferredoxin] + H2O = (2E)-4-hydroxy-3-methylbut-2-enyl diphosphate + 2 reduced [2Fe-2S]-[ferredoxin] + 2 H(+) [RHEA:24488]

Pathway: isopentenyl diphosphate biosynthesis via DXP pathway (isoprenoid biosynthesis) in Eubacterium coprostanoligenes.
